One subsystem of Cryptococcus neoformans var. grubii H99 (sysyboom/iCNG99), a genome-scale metabolic model of Cryptococcus neoformans: 16 reactions and 17 genes.

reaction | equation | compartment | EC | gene rule | PMID
Homoisocitrate hydro-lyase | H2O + (Z)-But-1-ene-1,2,4-tricarboxylate => Homoisocitrate | cytoplasm | 4.2.1.36, 4.2.1.114 | CNAG_07908 or CNAG_03427 or CNAG_00237 or CNAG_02565 or CNAG_01137 | -
ATP:L-aspartate 4-phosphotransferase | L-Aspartate + ATP => ADP + 4-Phospho-L-aspartate | cytoplasm | 2.7.2.4 | CNAG_04347 or CNAG_04776 | -
L-Aspartate-4-semialdehyde:NADP+ oxidoreductase (phosphorylating) | Orthophosphate + NADP+ + L-Aspartate 4-semialdehyde <=> NADPH + H+ + 4-Phospho-L-aspartate | cytoplasm | 1.2.1.11 | CNAG_00256 | -
L-2-aminoadipate-6-semialdehyde:NADP+ 6-oxidoreductase; | L-2-Aminoadipate + ATP => L-2-Aminoadipate adenylate + Diphosphate | cytoplasm | 1.2.1.95 | CNAG_03588 | -
L-2-aminoadipate-6-semialdehyde:NADP+ 6-oxidoreductase | L-2-Aminoadipate adenylate + Holo-Lys2 => H+ + AMP + alpha-Aminoadipoyl-S-acyl enzyme | cytoplasm | 1.2.1.95 | CNAG_03588 | -
L-2-aminoadipate-6-semialdehyde:NADP+ 6-oxidoreductase | NADPH + H+ + alpha-Aminoadipoyl-S-acyl enzyme => NADP+ + L-2-Aminoadipate 6-semialdehyde + Holo-Lys2 | cytoplasm | 1.2.1.95 | CNAG_03588 | -
N6-(L-1,3-Dicarboxypropyl)-L-lysine:NADP+ oxidoreductase | NADPH + L-Glutamate + L-2-Aminoadipate 6-semialdehyde + H+ => NADP+ + N6-(L-1,3-Dicarboxypropyl)-L-lysine + H2O | cytoplasm | 1.5.1.10 | CNAG_03476 | -
N6-(L-1,3-Dicarboxypropyl)-L-lysine:NAD+ oxidoreductase (L-lysine-forming) | NAD+ + N6-(L-1,3-Dicarboxypropyl)-L-lysine + H2O => NADH + L-Lysine + H+ + 2-Oxoglutarate | cytoplasm | 1.5.1.7 | CNAG_06849 | -
L-2-aminoadipate:2-oxoglutarate aminotransferase | L-2-Aminoadipate + 2-Oxoglutarate <=> L-Glutamate + 2-Oxoadipate | cytoplasm | 2.6.1.39 | CNAG_05820 or CNAG_03808 or CNAG_06555 or CNAG_03828 | -
acetyl-CoA:2-oxoglutarate C-acetyltransferase (thioester-hydrolysing, carboxymethyl forming) | H2O + Acetyl-CoA + 2-Oxoglutarate <=> H+ + CoA + (R)-2-Hydroxybutane-1,2,4-tricarboxylate | cytoplasm | 2.3.3.14 | CNAG_00992 | -
(R)-2-hydroxybutane-1,2,4-tricarboxylate hydro-lyase | (R)-2-Hydroxybutane-1,2,4-tricarboxylate => H2O + (Z)-But-1-ene-1,2,4-tricarboxylate | mitochondria | 4.2.1.114, 4.2.1.- | CNAG_01137 or CNAG_03427 or CNAG_07908 | -
Homoisocitrate hydro-lyase | H2O + (Z)-But-1-ene-1,2,4-tricarboxylate => Homoisocitrate | mitochondria | 4.2.1.36, 4.2.1.114 | CNAG_07908 or CNAG_03427 or CNAG_00237 or CNAG_02565 or CNAG_01137 | -
L-pyrrolysine synthase | (2R,3R)-3-Methylglutamyl-5-semialdehyde-N6-lysine => L-Pyrrolysine + H2O + H+ | cytoplasm | - | - | -
L-aspartate-4-semialdehyde hydro-lyase [adding pyruvate and cyclizing; (2S,4S)-4-hydroxy-2,3,4,5-tetrahydrodipicolinate-forming] | Pyruvate + L-Aspartate 4-semialdehyde => H2O + H+ + (2S,4S)-4-Hydroxy-2,3,4,5-tetrahydrodipicolinate | cytoplasm | 4.3.3.7 | CNAG_04835 | -
L-Homoserine:NAD+ oxidoreductase | NAD+ + L-Homoserine <=> NADH + L-Aspartate 4-semialdehyde + H+ | cytoplasm | 1.1.1.3 | CNAG_04776 | -
L-homoserine:NADP+ oxidoreductase | NADPH + L-Aspartate 4-semialdehyde + H+ => NADP+ + L-Homoserine | cytoplasm | 1.1.1.3 | CNAG_04776 | -

Subsystem: Lysine biosynthesis